# Protein modification > phosphorylation > TKL protein kinase superfamily > MLK protein kinase families > protein kinase (MLK-II)

Organism: Arabidopsis thaliana
Source: MapMan bin assignment (MapMan store resource 532)

Genes assigned to this bin (1):
- AT4G32250 (Protein kinase superfamily protein)

Identifier: 18.4.1.31.2
Parent bin: Protein modification > phosphorylation > TKL protein kinase superfamily > MLK protein kinase families
